# Phytohormone action > cytokinin > perception and signal transduction

Organism: Solanum tuberosum
Source: MapMan bin assignment (PLAZA 5.0)

Phytohormone action > cytokinin > perception and signal transduction > receptor protein (AHK) (3):
LOC102603756, PGSC0003DMG400006145, PGSC0003DMG400034307

Phytohormone action > cytokinin > perception and signal transduction > signal transducer (AHP) (7):
LOC102584884 LOC102589200 LOC102590747 LOC102603297 PGSC0003DMG400000638 PGSC0003DMG400028593 PGSC0003DMG400043646

Phytohormone action > cytokinin > perception and signal transduction > signalling pathway activator (CKI1) (1):
LOC102601159

Phytohormone action > cytokinin > perception and signal transduction > B-type ARR response activator (7):
- LOC102598455 (two-component response regulator ORR24-like)
- LOC102578736 (two-component response regulator ARR2-like)
- LOC102586468 (two-component response regulator ARR1-like)
- LOC102593308 (two-component response regulator ARR11)
- LOC102587717 (two-component response regulator ORR24-like)
- LOC102606335 (two-component response regulator ARR14)
- LOC102596771 (two-component response regulator ARR2)

Phytohormone action > cytokinin > perception and signal transduction > A-type ARR response negative regulator (8):
LOC102579353, LOC102601166, LOC102599826, PGSC0003DMG400024578, LOC102583233, LOC102590336, LOC102588738, LOC102602758

Identifier: 11.4.2
Parent bin: Phytohormone action > cytokinin
Child terms with annotated genes: Phytohormone action > cytokinin > perception and signal transduction > receptor protein (AHK) (3); Phytohormone action > cytokinin > perception and signal transduction > signal transducer (AHP) (7); Phytohormone action > cytokinin > perception and signal transduction > signalling pathway activator (CKI1) (1); Phytohormone action > cytokinin > perception and signal transduction > B-type ARR response activator (7); Phytohormone action > cytokinin > perception and signal transduction > A-type ARR response negative regulator (8)
